D-ribose degradation in Cyclobacterium xiamenense

Class: Carbohydrate metabolism. Proteins placed by automatic annotation (unreviewed entries).

Sub-pathway: D-ribose 5-phosphate from beta-D-ribopyranose
Step 2 of 2: ribokinase (EC 2.7.1.15). Genes: rbsK (SAMN05192553_11710, A0A1H7C3L1)
  D-ribose + ATP = D-ribose 5-phosphate + ADP + H(+) [RHEA:13697]
